Protein processing in endoplasmic reticulum - Kazachstania africana
KEGG pathway kaf04141
Organism: Kazachstania africana (Eukaryotes > Fungi > Ascomycetes > Saccharomycetes)
The steps and any description are KEGG's general ones. This genome's genes are matched to them by orthology.
Class: Genetic Information Processing > Folding, sorting and degradation

The endoplasmic reticulum (ER) is a subcellular organelle where proteins are folded with the help of lumenal chaperones. Newly synthesized peptides enter the ER via the sec61 pore and are glycosylated. Correctly folded proteins are packaged into transport vesicles that shuttle them to the Golgi complex. Misfolded proteins are retained within the ER lumen in complex with molecular chaperones. Proteins that are terminally misfolded bind to BiP and are directed toward degradation through the proteasome in a process called ER-associated degradation (ERAD). Accumulation of misfolded proteins in the ER causes ER stress and activates a signaling pathway called the unfolded protein response (UPR). In certain severe situations, however, the protective mechanisms activated by the UPR are not sufficient to restore normal ER function and cells die by apoptosis.

## Interactions and regulation (reference wiring, genes placed by orthology)
  Key: -> activation, -| inhibition, => induced expression, =| repressed expression, --- binding, -+- dissociation, ..> indirect effect, -/- lost interaction, ... state change.
  KAFR0L01440/KAFR0L01320 --- KAFR0B00340 group (KAFR0B00340, KAFR0D04910, KAFR0H03490, KAFR0J01510); KAFR0K00190
  KAFR0B05220/KAFR0F02820 -> KAFR0K00190
  KAFR0L02120/KAFR0A03020 -> KAFR0D00300 group (KAFR0D00300, KAFR0G01240, KAFR0A04270, KAFR0K01120)
  KAFR0G03290 --- KAFR0A03640 group (KAFR0A03640, KAFR0A06090, KAFR0K01710, KAFR0A02500)
  KAFR0A00880/KAFR0L01660/KAFR0C05470 --- KAFR0L01190
  KAFR0I00600 --- KAFR0L01190; KAFR0D00460

## Genes
  KAFR0A03640 (KAFR_0A03640): hypothetical protein [K10956]
  KAFR0A06090 (KAFR_0A06090): hypothetical protein [K10956]
  KAFR0K01710 (KAFR_0K01710): hypothetical protein [K09481]
  KAFR0A02500 (KAFR_0A02500): hypothetical protein [K07342]
  KAFR0E00760 (KAFR_0E00760): hypothetical protein [K12275]
  KAFR0H02310 (KAFR_0H02310): hypothetical protein [K09540]
  KAFR0C06370 (KAFR_0C06370): hypothetical protein [K12666]
  KAFR0B05000 (KAFR_0B05000): hypothetical protein [K12667]
  KAFR0D02030 (KAFR_0D02030): hypothetical protein [K12668]
  KAFR0C05520 (KAFR_0C05520): hypothetical protein [K12669]
  KAFR0J01820 (KAFR_0J01820): hypothetical protein [K12669]
  KAFR0L00650 (KAFR_0L00650): hypothetical protein [K12670]
  KAFR0A07800 (KAFR_0A07800): hypothetical protein [K00730]
  KAFR0F00220 (KAFR_0F00220): hypothetical protein [K00730]
  KAFR0J02750 (KAFR_0J02750): hypothetical protein [K12691]
  KAFR0F03180 (KAFR_0F03180): hypothetical protein [K07151; EC 2.4.99.18]
  KAFR0F03510 (KAFR_0F03510): hypothetical protein [K01228; EC 3.2.1.106]
  KAFR0D01300 (KAFR_0D01300): hypothetical protein [K14001]
  KAFR0C04080 (KAFR_0C04080): hypothetical protein [K09486]
  KAFR0E01650 (KAFR_0E01650): hypothetical protein [K09490; EC 5.6.1.10]
  KAFR0J01060 (KAFR_0J01060): hypothetical protein [K09490; EC 5.6.1.10]
  KAFR0A01620 (KAFR_0A01620): hypothetical protein [K09523]
  KAFR0A04160 (KAFR_0A04160): hypothetical protein [K14002]
  KAFR0G02180 (KAFR_0G02180): hypothetical protein [K05546; EC 3.2.1.207]
  KAFR0E02590 (KAFR_0E02590): hypothetical protein [K08288]
  KAFR0D01000 (KAFR_0D01000): hypothetical protein [K01230; EC 3.2.1.113]
  KAFR0E04290 (KAFR_0E04290): hypothetical protein [K23741; EC 3.2.1.209]
  KAFR0C03690 (KAFR_0C03690): hypothetical protein [K10080]
  KAFR0B05220 (KAFR_0B05220): hypothetical protein [K14003]
  KAFR0F02820 (KAFR_0F02820): hypothetical protein [K14003]
  KAFR0K00190 (KAFR_0K00190): hypothetical protein [K07953; EC 3.6.5.-]
  KAFR0L01440 (KAFR_0L01440): hypothetical protein [K14004]
  KAFR0L01320 (KAFR_0L01320): hypothetical protein [K14005]
  KAFR0B00340 (KAFR_0B00340): hypothetical protein [K14006]
  KAFR0D04910 (KAFR_0D04910): hypothetical protein [K14007]
  KAFR0H03490 (KAFR_0H03490): hypothetical protein [K14007]
  KAFR0J01510 (KAFR_0J01510): hypothetical protein [K14007]
  KAFR0E02400 (KAFR_0E02400): hypothetical protein [K11718; EC 2.4.1.-]
  KAFR0D00300 (KAFR_0D00300): hypothetical protein [K09580; EC 5.3.4.1]
  KAFR0G01240 (KAFR_0G01240): hypothetical protein [K09580; EC 5.3.4.1]
  KAFR0A04270 (KAFR_0A04270): hypothetical protein [K09584; EC 5.3.4.1]
  KAFR0K01120 (KAFR_0K01120): hypothetical protein [K13996; EC 5.3.4.1]
  KAFR0L02120 (KAFR_0L02120): hypothetical protein [K10950; EC 1.8.4.-]
  KAFR0A03020 (KAFR_0A03020): hypothetical protein [K10976; EC 1.8.4.-]
  KAFR0H01240 (KAFR_0H01240): hypothetical protein [K10088]
  KAFR0G03290 (KAFR_0G03290): hypothetical protein [K14009]
  KAFR0E03150 (KAFR_0E03150): hypothetical protein [K13989]
  KAFR0E03390 (KAFR_0E03390): hypothetical protein [K13989]
  KAFR0A00880 (KAFR_0A00880): hypothetical protein [K24348]
  KAFR0L01660 (KAFR_0L01660): hypothetical protein [K14012]
  KAFR0C05470 (KAFR_0C05470): hypothetical protein [K14013]
  KAFR0L01190 (KAFR_0L01190): hypothetical protein [K13525]
  KAFR0I00600 (KAFR_0I00600): hypothetical protein [K14015]
  KAFR0D00460 (KAFR_0D00460): hypothetical protein [K14016]
  KAFR0A07780 (KAFR_0A07780): hypothetical protein [K03283]
  KAFR0F00250 (KAFR_0F00250): hypothetical protein [K03283]
  KAFR0I01380 (KAFR_0I01380): hypothetical protein [K03283]
  KAFR0K01860 (KAFR_0K01860): hypothetical protein [K03283]
  KAFR0J00940 (KAFR_0J00940): hypothetical protein [K09503]
  KAFR0B04890 (KAFR_0B04890): hypothetical protein [K09518]
  KAFR0A07150 (KAFR_0A07150): hypothetical protein [K04079]
  KAFR0I00590 (KAFR_0I00590): hypothetical protein [K09485]
  KAFR0G01690 (KAFR_0G01690): hypothetical protein [K09562]
  KAFR0A02690 (KAFR_0A02690): hypothetical protein [K14017]
  KAFR0B06000 (KAFR_0B06000): hypothetical protein [K13993]
  KAFR0H01340 (KAFR_0H01340): hypothetical protein [K13993]
  KAFR0D00870 (KAFR_0D00870): hypothetical protein [K13719; EC 3.1.2.-]
  KAFR0E00180 (KAFR_0E00180): hypothetical protein [K14018]
  KAFR0E00530 (KAFR_0E00530): hypothetical protein [K10839]
  KAFR0B03900 (KAFR_0B03900): hypothetical protein [K04523]
  KAFR0E00750 (KAFR_0E00750): hypothetical protein [K01456; EC 3.5.1.52]
  KAFR0L01270 (KAFR_0L01270): hypothetical protein [K10597; EC 2.3.2.27]
  KAFR0C06180 (KAFR_0C06180): hypothetical protein [K03237]
  KAFR0D04760 (KAFR_0D04760): hypothetical protein [K08852; EC 2.7.11.1, 3.1.26.-]
  KAFR0A02620 (KAFR_0A02620): hypothetical protein [K10661; EC 2.3.2.27]
  KAFR0L01750 (KAFR_0L01750): hypothetical protein [K04554; EC 2.3.2.23]
  KAFR0A02160 (KAFR_0A02160): hypothetical protein [K04555; EC 2.3.2.23]
  KAFR0B03730 (KAFR_0B03730): hypothetical protein [K14022]
  KAFR0L01450 (KAFR_0L01450): hypothetical protein [K14023]
  KAFR0A05240 (KAFR_0A05240): hypothetical protein [K10601; EC 2.3.2.27]
  KAFR0C05620 (KAFR_0C05620): hypothetical protein [K14024]
  KAFR0C00270 (KAFR_0C00270): hypothetical protein [K06689; EC 2.3.2.23]
  KAFR0H01230 (KAFR_0H01230): hypothetical protein [K06689; EC 2.3.2.23]
  KAFR0C01780 (KAFR_0C01780): hypothetical protein [K03868; EC 2.3.2.32]
  KAFR0B01150 (KAFR_0B01150): hypothetical protein [K03347]
  KAFR0D04400 (KAFR_0D04400): hypothetical protein [K03094]
